MapMan bin: Protein biosynthesis > ribosome biogenesis > large ribosomal subunit (LSU) > LSU proteome > component eL30
Species: Manihot esculenta
Database: MapMan bin assignment (MapMan store resource 540)
Identifier: 17.1.2.1.33
Parent bin: Protein biosynthesis > ribosome biogenesis > large ribosomal subunit (LSU) > LSU proteome

Genes assigned to this bin (3):
- LOC110626584 (60S ribosomal protein L30)
- LOC110627775 (60S ribosomal protein L30)
- LOC110613043 (60S ribosomal protein L30)
